Organism: Quercus lobata
Source: MapMan bin assignment (PLAZA 5.0)

Sulfhydryl oxidase (1):
QL11p031741

Carrier (1):
- MIA40 (Cox19-like CHCH family protein)

MapMan bin: Protein modification > cysteine disulfide formation > mitochondrion
Identifier: 18.12.3
Parent bin: Protein modification > cysteine disulfide formation
Child terms with annotated genes: Protein modification > cysteine disulfide formation > mitochondrion > sulfhydryl oxidase (ERV1) (1); Protein modification > cysteine disulfide formation > mitochondrion > disulfide carrier protein (MIA40) (1)
